EMBL GEMs Streptomyces vietnamensis GIM4 0001: Alternate Carbon Metabolism
Organism: Streptomyces vietnamensis GIM4 0001
115 reactions and 134 genes.
The model file names no subsystems; reactions are grouped by the subsystem or pathway that their identifiers have in BiGG, VMH, KEGG or MetaCyc, so a group may be only a fragment of its pathway.

1. S-Propane-1,2-diol facilitated transport (12PPDt)
   (S)-Propane-1,2-diol [extracellular space] <-> (S)-Propane-1,2-diol [cytosol]
   Genes: WP_041129116.1

2. Lacaldehyde reductase (S-propane-1,2-diol forming) (LCARS), EC 1.1.1.77
   H+ + L-Lactaldehyde + NADH <-> (S)-Propane-1,2-diol + NAD+  (cytosol)
   Genes: WP_052499503.1

3. 2-dehydro-D-gluconate reductase (NADH) (2DGLCNRx)
   H+ + NADH + 2-Dehydro-D-gluconate -> D-Gluconate + NAD+  (cytosol)
   Genes: WP_041131378.1

4. 5-dehydro-D-gluconate reductase (5DGLCNR), EC 1.1.1.69
   5-Dehydro-D-gluconate + H+ + NADPH <-> D-Gluconate + NADP+  (cytosol)
   Genes: WP_041131798.1

5. Gluconokinase (GNK), EC 2.7.1.12
   ATP + D-Gluconate -> 6-Phospho-D-gluconate + ADP + H+  (cytosol)
   Genes: WP_041128414.1

6. 2-dehydro-D-gluconate reductase (NADPH) (2DGLCNRy), EC 1.1.1.215
   H+ + NADPH + 2-Dehydro-D-gluconate -> D-Gluconate + NADP+  (cytosol)
   Genes: WP_041131378.1

7. 2hh24dd hydratase (2HH24DDH1)
   H2O + 2-Hydroxyhepta-2-4-dienedioate -> 2,4-Dihydroxyhept-2-enedioate  (cytosol)
   Genes: WP_041128734.1 or WP_041132819.1

8. 2,4-dihydroxyhept-2-ene-1,7-dioic acid aldolase (DHEDAA), EC 4.1.2.52
   2,4-Dihydroxyhept-2-enedioate -> Pyruvate + Succinic semialdehyde  (cytosol)

9. Methylisocitrate lyase (MCITL2), EC 4.1.3.30
   Methylisocitrate <-> Pyruvate + Succinate  (cytosol)
   Genes: WP_041128136.1

10. Propanoyl-CoA: succinate CoA-transferase (PPCSCT), EC 2.8.3.1
   Propanoyl-CoA + Succinate -> Propionate (n-C3:0) + Succinyl-CoA  (cytosol)
   Genes: WP_078908165.1

11. Propionate kinase (PPAKr), EC 2.7.2.15
   ADP + Propanoyl phosphate <-> ATP + Propionate (n-C3:0)  (cytosol)
   Genes: WP_041131293.1

12. Methylmalonyl-CoA mutase (MMM)
   Succinyl-CoA -> (S)-Methylmalonyl-CoA  (cytosol)
   Genes: WP_041132019.1 or WP_078908165.1

13. Methylmalonyl-CoA epimerase (MME), EC 5.1.99.1
   (R)-Methylmalonyl-CoA <-> (S)-Methylmalonyl-CoA  (cytosol)
   Genes: WP_041131277.1 or WP_041132129.1

14. Methylmalonyl-CoA mutase (MMM2), EC 5.4.99.2
   Succinyl-CoA -> (R)-Methylmalonyl-CoA  (cytosol)
   Genes: WP_041130907.1 or WP_041132019.1 or WP_078908165.1 or (WP_041130843.1 and WP_041130890.1) or (WP_041132333.1 and WP_041132334.1)

15. 3-hydroxycinnamate hydroxylase (3HCINNMH), EC 1.14.13.127
   3-hydroxycinnamic acid + H+ + NADH + O2 -> 2,3-dihydroxicinnamic acid + H2O + NAD+  (cytosol)
   Genes: WP_041134702.1

16. 2,3-dihydroxycinnamate 1,2-dioxygenase (DHCINDO), EC 1.13.11.16
   2,3-dihydroxicinnamic acid + O2 -> H+ + 2-hydroxy-6-ketononatrienedioate  (cytosol)

17. 2-hydroxy-6-ketononotrienedioate hydrolase (HKNTDH), EC 3.7.1.14
   H2O + 2-hydroxy-6-ketononatrienedioate -> Fumarate + H+ + 2-Oxopent-4-enoate  (cytosol)
   Genes: WP_041132828.1

18. 2-oxopent-4-enoate hydratase (OP4ENH), EC 4.2.1.80
   H2O + 2-Oxopent-4-enoate -> 4-Hydroxy-2-oxopentanoate  (cytosol)
   Genes: WP_041132819.1

19. 4-hydroxy-2-oxopentanoate aldolase (HOPNTAL), EC 4.1.3.39
   4-Hydroxy-2-oxopentanoate -> Acetaldehyde + Pyruvate  (cytosol)
   Genes: WP_041129886.1 or WP_041132820.1

20. Aldehyde dehydrogenase (acetaldehyde, NAD) (ALDD2x), EC 1.2.1.5
   Acetaldehyde + H2O + NAD+ -> Acetate + 2 H+ + NADH  (cytosol)
   Genes: WP_041127535.1 or WP_041128997.1 or WP_041129868.1 or WP_041130922.1 or WP_041132791.1 or WP_041133109.1 or WP_052498968.1 or WP_052499503.1 or WP_078908682.1 or (WP_041128997.1 and WP_078908262.1)

21. Aldehyde dehydrogenase (acetaldehyde, NADP) (ALDD2y), EC 1.2.1.5
   Acetaldehyde + H2O + NADP+ -> Acetate + 2 H+ + NADPH  (cytosol)
   Genes: WP_041133109.1

22. 3-(3-hydroxy-phenyl)propionate hydroxylase (3HPPPNH), EC 1.14.13.127
   3-(3-hydroxy-phenyl)propionate + H+ + NADH + O2 -> 3-(2,3-Dihydroxyphenyl)propanoate + H2O + NAD+  (cytosol)
   Genes: WP_041134702.1

23. 2,3-dihydroxypheylpropionate 1,2-dioxygenase (HPPPNDO), EC 1.13.11.16
   3-(2,3-Dihydroxyphenyl)propanoate + O2 -> H+ + 2-Hydroxy-6-oxonona-2,4-diene-1,9-dioate  (cytosol)

24. 2-hydroxy-6-ketonona-2,4-dienedioic acid hydrolase (HKNDDH), EC 3.7.1.14
   H2O + 2-Hydroxy-6-oxonona-2,4-diene-1,9-dioate -> H+ + 2-Oxopent-4-enoate + Succinate  (cytosol)
   Genes: WP_041132828.1

25. Arbutin 6-phosphate glucohydrolase (AB6PGH), EC 3.2.1.86
   Arbutin 6-phosphate + H2O -> D-Glucose 6-phosphate + Hydroquinone  (cytosol)
   Genes: WP_041129268.1 or WP_078908119.1

26. Phosphoglucomutase (PGMT), EC 5.4.2.5
   D-Glucose 1-phosphate <-> D-Glucose 6-phosphate  (cytosol)
   Genes: WP_041127791.1 or WP_041133967.1

27. Alpha,alpha-trehalose-phosphate synthase (UDP-forming) (TRE6PS), EC 2.4.1.15
   D-Glucose 6-phosphate + UDPglucose -> H+ + Alpha,alpha'-Trehalose 6-phosphate + UDP  (cytosol)
   Genes: WP_041130482.1

28. Trehalose-phosphatase (TRE6PP), EC 3.1.3.12
   H2O + Alpha,alpha'-Trehalose 6-phosphate -> Phosphate + Trehalose  (cytosol)
   Genes: WP_041127268.1 and WP_041130476.1

29. Maltose trehalose isomerase (MTI), EC 5.4.99.16
   Trehalose <-> Maltose  (cytosol)
   Genes: WP_041131308.1 or WP_041131309.1

30. Amylomaltase (maltotriose) (AMALT1), EC 2.4.1.25
   Maltose + Maltotriose -> D-Glucose + Maltotetraose  (cytosol)
   Genes: WP_041129260.1

31. Xylose isomerase (XYLI2), EC 5.3.1.5
   D-Glucose <-> D-Fructose  (cytosol)
   Genes: WP_041132878.1

32. Hexokinase (D-fructose:ATP) (HEX7), EC 2.7.1.4
   ATP + D-Fructose -> ADP + D-Fructose 6-phosphate + H+  (cytosol)
   Genes: WP_041127650.1 or WP_052498896.1

33. Mannose-6-phosphate isomerase (MAN6PI), EC 5.3.1.8
   D-Mannose 6-phosphate <-> D-Fructose 6-phosphate  (cytosol)
   Genes: WP_041128158.1 or WP_041129511.1

34. Amylomaltase (maltotetraose) (AMALT2), EC 2.4.1.25
   Maltose + Maltotetraose -> D-Glucose + Maltopentaose  (cytosol)
   Genes: WP_041129260.1

35. Amylomaltase (maltopentaose) (AMALT3), EC 2.4.1.25
   Maltose + Maltopentaose -> D-Glucose + Maltohexaose  (cytosol)
   Genes: WP_041129260.1

36. Amylomaltase (maltohexaose) (AMALT4), EC 2.4.1.25
   Maltose + Maltohexaose -> D-Glucose + Maltoheptaose  (cytosol)
   Genes: WP_041129260.1

37. Maltodextrin glucosidase (maltoheptaose) (MLTG5), EC 3.2.1.20
   H2O + Maltoheptaose -> D-Glucose + Maltohexaose  (cytosol)
   Genes: WP_052498826.1

38. Maltodextrin glucosidase (maltohexaose) (MLTG4), EC 3.2.1.20
   H2O + Maltohexaose -> D-Glucose + Maltopentaose  (cytosol)
   Genes: WP_052498826.1

39. Maltodextrin glucosidase (maltopentaose) (MLTG3), EC 3.2.1.74
   H2O + Maltopentaose -> D-Glucose + Maltotetraose  (cytosol)
   Genes: WP_052498826.1

40. Maltodextrin glucosidase (maltotetraose) (MLTG2)
   H2O + Maltotetraose -> D-Glucose + Maltotriose  (cytosol)
   Genes: WP_052498826.1

41. Maltodextrin glucosidase (maltotriose) (MLTG1), EC 3.2.1.20
   H2O + Maltotriose -> D-Glucose + Maltose  (cytosol)
   Genes: WP_052498826.1

42. N-acetylmuramate 6-phosphate hydrolase (ACM6PH), EC 4.2.1.126
   N-acetylmuramate 6-phosphate + H2O -> N-Acetyl-D-glucosamine 6-phosphate + D-Lactate  (cytosol)
   Genes: WP_041130490.1

43. N-acetylglucosamine-6-phosphate deacetylase (AGDC), EC 3.5.1.25
   N-Acetyl-D-glucosamine 6-phosphate + H2O -> Acetate + D-Glucosamine 6-phosphate  (cytosol)
   Genes: WP_041130473.1 or WP_041132271.1

44. Glucosamine-6-phosphate deaminase (G6PDA), EC 3.5.99.6
   D-Glucosamine 6-phosphate + H2O -> D-Fructose 6-phosphate + Ammonium  (cytosol)
   Genes: WP_041131173.1 or WP_041132665.1

45. N-acetylmannosamine 6-phosphate epimerase (AMANAPEr), EC 5.1.3.9
   N-Acetyl-D-mannosamine 6-phosphate <-> N-Acetyl-D-glucosamine 6-phosphate  (cytosol)

46. N-Acetylneuraminate lyase (ACNML), EC 4.1.3.3
   N-Acetylneuraminate -> N-Acetyl-D-mannosamine + Pyruvate  (cytosol)

47. N-acetyl-D-mannosamine kinase (AMANK), EC 2.7.1.60
   N-Acetyl-D-mannosamine + ATP -> N-Acetyl-D-mannosamine 6-phosphate + ADP + H+  (cytosol)

48. Alcohol dehydrogenase (glycerol) (ALCD19), EC 1.1.1.72
   D-Glyceraldehyde + H+ + NADH <-> Glycerol + NAD+  (cytosol)
   Genes: WP_041128450.1 or WP_041130643.1

49. Glycerol kinase (GLYK), EC 2.7.1.30
   ATP + Glycerol -> ADP + Glycerol 3-phosphate + H+  (cytosol)
   Genes: WP_041128391.1 or WP_078908715.1

50. Glycerol-3-phosphatase (G3PT), EC 3.1.3.21
   Glycerol 3-phosphate + H2O -> Glycerol + Phosphate  (cytosol)
   Genes: WP_041129030.1

51. Aldehyde dehydrogenase (phenylacetaldehyde, NAD) (ALDD19xr), EC 1.2.1.5
   H2O + NAD+ + Phenylacetaldehyde <-> 2 H+ + NADH + Phenylacetic acid  (cytosol)
   Genes: WP_041128347.1 or WP_041132915.1 or WP_041133049.1

52. Phenylacetate-CoA ligase (PACCOAL), EC 6.2.1.30
   ATP + CoA + Phenylacetic acid -> AMP + Phenylacetyl-CoA + Diphosphate  (cytosol)
   Genes: WP_041127677.1

53. Ring 1,2-phenylacetyl-CoA epoxidase (NADPH) (PACCOAE)
   H+ + NADPH + O2 + Phenylacetyl-CoA -> H2O + NADP+ + Ring 1,2-epoxyphenylacetyl-CoA  (cytosol)
   Genes: WP_041130119.1 and WP_041130120.1 and WP_041130121.1 and WP_041130122.1 and WP_041130123.1

54. Ring 1,2-epoxyphenylacetyl-CoA isomerase (oxepin-CoA forming) (REPHACCOAI)
   Ring 1,2-epoxyphenylacetyl-CoA <-> 2-oxepin-2(3H)-ylideneacetyl-CoA  (cytosol)
   Genes: WP_041130647.1 or WP_041131095.1

55. Oxepin-CoA hydrolase/ 3-oxo-5,6-dehydrosuberyl-CoA semialdehyde dehydrogenase (NADP+) (OXCOAHDH)
   2-oxepin-2(3H)-ylideneacetyl-CoA + 2 H2O + NADP+ -> 3-oxo-5,6-dehydrosuberyl-CoA + 2 H+ + NADPH  (cytosol)

56. 3-oxo-5,6-dehydrosuberyl-CoA thiolase (OXDHCOAT), EC 2.3.1.223
   3-oxo-5,6-dehydrosuberyl-CoA + CoA -> 2,3-dehydroadipyl-CoA + Acetyl-CoA  (cytosol)
   Genes: (WP_041130647.1 and WP_041133002.1) or (WP_041131095.1 and WP_041133002.1)

57. 2,3-dehydroadipyl-CoA hydratase (DHACOAH), EC 4.2.1.17
   2,3-dehydroadipyl-CoA + H2O <-> (3S)-3-Hydroxyadipyl-CoA  (cytosol)
   Genes: WP_041131766.1 or WP_041133480.1

58. 3-hydroxyadipyl-CoA dehydrogenase (NAD+) (HADPCOADH3), EC 1.1.1.35
   (3S)-3-Hydroxyadipyl-CoA + NAD+ <-> H+ + NADH + 3-Oxoadipyl-CoA  (cytosol)

59. Aldehyde dehydrogenase (propanal, NADP) (ALDD3y)
   H2O + NADP+ + Propanal -> 2 H+ + NADPH + Propionate (n-C3:0)  (cytosol)
   Genes: WP_041133109.1

60. Aldehyde dehydrogenase (butanal, NAD) (ALDD4)
   Butanal + H2O + NAD+ -> Butyrate (n-C4:0) + 2 H+ + NADH  (cytosol)
   Genes: WP_041129868.1 or WP_041130922.1 or WP_052498968.1

61. Allantoate amidohydrolase (ALLTAMH), EC 3.5.3.9
   Allantoate + 2 H+ + 2 H2O -> CO2 + 2 Ammonium + (-)-Ureidoglycolate  (cytosol)
   Genes: WP_041133905.1

62. L-arabinose isomerase (ARAI), EC 5.3.1.4
   L-Arabinose <-> L-Ribulose  (cytosol)
   Genes: WP_041132956.1

63. L-ribulokinase (L-ribulose) (RBK_L1), EC 2.7.1.16
   ATP + L-Ribulose -> ADP + H+ + L-Ribulose 5-phosphate  (cytosol)
   Genes: WP_041132955.1

64. L-ribulose-phosphate 4-epimerase (RBP4E), EC 5.1.3.4
   L-Ribulose 5-phosphate <-> D-Xylulose 5-phosphate  (cytosol)
   Genes: WP_041134659.1

65. Arginine deiminase (ARGDr), EC 3.5.3.6
   L-Arginine + H2O -> L-Citrulline + Ammonium  (cytosol)
   Genes: WP_041127315.1 or WP_041131739.1 or WP_052499052.1

66. L-ascorbate 6-phosphate lactonase (ASCBPL), EC 3.1.1.-
   L-ascorbate-6-phosphate + H2O -> 3-keto-L-gulonate-6-phosphate + H+  (cytosol)
   Genes: WP_041132178.1

67. 3-keto-L-gulonate 6-phosphate decarboxylase (KG6PDC), EC 4.1.1.85
   3-keto-L-gulonate-6-phosphate + H+ -> CO2 + L-Xylulose 5-phosphate  (cytosol)

68. L-xylulose 5-phosphate 3-epimerase (X5PL3E), EC 5.1.3.22
   L-Xylulose 5-phosphate -> L-Ribulose 5-phosphate  (cytosol)
   Genes: WP_041134659.1

69. 6-phospho-beta-glucosidase (BGLA1)
   H2O + 6pgg c -> D-Glucose 6-phosphate + D-Glucose  (cytosol)
   Genes: WP_041129268.1 or WP_078908119.1

70. 3,5-cyclic-nucleotide phosphodiesterase (CDGUNPD)
   H2O + Cyclic diguanosine monophosphate -> H+ + 5-Phosphoguanylyl(3->5)guanosine  (cytosol)
   Genes: WP_015036579.1 or WP_041127273.1 or WP_041129381.1 or WP_041132423.1 or WP_052499293.1 or WP_078908318.1 or WP_078908716.1 or WP_099055194.1

71. Cytidine hydrolase (CYTDH), EC 3.2.2.8
   Cytidine + H2O -> Cytosine + D-Ribose  (cytosol)
   Genes: WP_041132795.1

72. Ribokinase (RBK), EC 2.7.1.15
   ATP + D-Ribose -> ADP + H+ + Alpha-D-Ribose 5-phosphate  (cytosol)
   Genes: WP_041128735.1 or WP_052499083.1

73. Diacetylchitobiose-6-phosphate hydrolase (DC6PH)
   Diacetylchitobiose-6-phosphate + H2O -> N-Acetyl-D-glucosamine + N-Acetyl-D-glucosamine 6-phosphate  (cytosol)

74. 2-dehydro-3-deoxygluconokinase (DDGLK), EC 2.7.1.45
   2-Dehydro-3-deoxy-D-gluconate + ATP -> 2-Dehydro-3-deoxy-D-gluconate 6-phosphate + ADP + H+  (cytosol)
   Genes: WP_041131000.1

75. D(-)-tartrate dehydratase (DTARTD), EC 4.2.1.81
   D-tartrate -> H2O + Oxaloacetate  (cytosol)
   Genes: WP_041134213.1

76. 2-methylcitrate synthase (MCITS), EC 2.3.3.5
   H2O + Oxaloacetate + Propanoyl-CoA -> 2-Methylcitrate + CoA + H+  (cytosol)

77. Beta-fructofuranosidase (FFSD), EC 3.2.1.26
   H2O + Sucrose 6-phosphate -> D-Fructose + D-Glucose 6-phosphate  (cytosol)
   Genes: WP_041127652.1

78. Formyl-CoA Transferase (FORCT), EC 2.8.3.16
   Formyl-CoA + Oxalate <-> Formate + Oxalyl-CoA  (cytosol)
   Genes: WP_041128463.1 or WP_041128736.1 or WP_052498912.1

79. Fructose-1-phosphate kinase (FRUK), EC 2.7.1.56
   ATP + D-Fructose 1-phosphate -> ADP + D-Fructose 1,6-bisphosphate + H+  (cytosol)
   Genes: WP_041130472.1 or WP_041132877.1

80. A-galactosidase (melibiose) (GALS3), EC 3.2.1.22
   H2O + Melibiose -> D-Galactose + D-Glucose  (cytosol)
   Genes: WP_052498825.1 or WP_052498826.1

81. Galactokinase (GALKr), EC 2.7.1.6
   ATP + D-Galactose <-> ADP + Alpha-D-Galactose 1-phosphate + H+  (cytosol)
   Genes: WP_041129635.1

82. Glucarate dehydratase (GLCRD), EC 4.2.1.40
   D-Glucarate -> 5-Dehydro-4-deoxy-D-glucarate + H2O  (cytosol)
   Genes: WP_041128427.1

83. 5-dehydro-4-deoxyglucarate aldolase (GLCRAL), EC 4.1.2.20
   5-Dehydro-4-deoxy-D-glucarate -> 2-Hydroxy-3-oxopropanoate + Pyruvate  (cytosol)

84. Hydroxypyruvate isomerase (HPYRI), EC 5.3.1.22
   Hydroxypyruvate <-> 2-Hydroxy-3-oxopropanoate  (cytosol)
   Genes: WP_041131940.1

85. Tartronate semialdehyde reductase (TRSARr), EC 1.1.1.60
   2-Hydroxy-3-oxopropanoate + H+ + NADH <-> (R)-Glycerate + NAD+  (cytosol)
   Genes: WP_041131939.1

86. Galactitol-1-phosphate dehydrogenase (GLTPD), EC 1.1.1.251, 1.1.1.
   Galactitol 1-phosphate + NAD+ <-> H+ + NADH + D-Tagatose 6-phosphate  (cytosol)
   Genes: WP_041127266.1

87. Phosphofructokinase (PFK_2), EC 2.7.1.56
   ATP + D-Tagatose 6-phosphate -> ADP + H+ + D-Tagatose 1,6-biphosphate  (cytosol)
   Genes: WP_041130472.1

88. Tagatose-bisphosphate aldolase (TGBPA), EC 4.1.2.40
   D-Tagatose 1,6-biphosphate <-> Dihydroxyacetone phosphate + Glyceraldehyde 3-phosphate  (cytosol)

89. Hydroxypyruvate reductase (NADH) (HPYRRx), EC 1.1.1.81
   H+ + Hydroxypyruvate + NADH -> (R)-Glycerate + NAD+  (cytosol)
   Genes: WP_041130025.1 or WP_041131378.1

90. Hydroxypyruvate reductase (NADPH) (HPYRRy), EC 1.1.1.81
   H+ + Hydroxypyruvate + NADPH -> (R)-Glycerate + NADP+  (cytosol)
   Genes: WP_041131378.1

91. Ketoinositol reductase (INOSR)
   Myo-Inositol + NADP+ <-> H+ + NADPH + 2-Inosose  (cytosol)
   Genes: WP_041133639.1

92. B-galactosidase (LACZ), EC 3.2.1.23
   H2O + Lactose -> D-Galactose + D-Glucose  (cytosol)
   Genes: WP_041127381.1 or WP_078908642.1 or WP_078908698.1

93. B-galactosidase (LACZpp), EC 3.2.1.23
   H2O + Lactose -> D-Galactose + D-Glucose  (periplasm)
   Genes: WP_041129334.1 or WP_078908698.1

94. Lactaldehyde dehydrogenase (LCADi), EC 1.2.1.22
   H2O + L-Lactaldehyde + NAD+ -> 2 H+ + L-Lactate + NADH  (cytosol)
   Genes: WP_041129868.1 or WP_041130643.1 or WP_041130922.1 or WP_041133109.1 or WP_052498968.1

95. Phosphoglycolate phosphatase (PGLYCP), EC 3.1.3.18
   2-Phosphoglycolate + H2O -> Glycolate + Phosphate  (cytosol)
   Genes: WP_041127534.1 or WP_041129014.1 or WP_041130655.1 or WP_041133967.1 or WP_078908437.1

96. Glycolate oxidase (GLYCTO2)
   Glycolate + Ubiquinone-8 -> Glyoxylate + Ubiquinol-8  (cytosol)
   Genes: WP_041129447.1

97. Glycolate oxidase (GLYCTO3)
   Glycolate + Menaquinone 8 -> Glyoxylate + Menaquinol 8  (cytosol)
   Genes: WP_041129447.1

98. Glycolate oxidase (GLYCTO4)
   2-Demethylmenaquinone 8 + Glycolate -> 2-Demethylmenaquinol 8 + Glyoxylate  (cytosol)
   Genes: WP_041129447.1

99. Phosphomannomutase (PMANM), EC 5.4.2.8
   D-Mannose 1-phosphate <-> D-Mannose 6-phosphate  (cytosol)
   Genes: WP_041128158.1 or WP_041129514.1 or WP_041130790.1 or WP_041130926.1

100. Mannose 6-phosphate phosphatase (MN6PP)
   H2O + D-Mannose 6-phosphate -> D-Mannose + Phosphate  (cytosol)
   Genes: WP_041133705.1

101. Hexokinase (D-mannose:ATP) (HEX4), EC 2.7.1.7
   ATP + D-Mannose -> ADP + H+ + D-Mannose 6-phosphate  (cytosol)
   Genes: WP_052498896.1

102. Phosphopentomutase 2 (deoxyribose) (PPM2), EC 5.4.2.7
   2-Deoxy-D-ribose 1-phosphate <-> 2-Deoxy-D-ribose 5-phosphate  (cytosol)

103. Deoxyribose-phosphate aldolase (DRPA), EC 4.1.2.4
   2-Deoxy-D-ribose 5-phosphate -> Acetaldehyde + Glyceraldehyde 3-phosphate  (cytosol)
   Genes: WP_041130923.1

104. Phosphate acetyltransferase (PTA2), EC 2.3.1.8
   Phosphate + Propanoyl-CoA -> CoA + Propanoyl phosphate  (cytosol)

105. Sucrose hydrolyzing enzyme (SUCR), EC 3.2.1.48
   H2O + Sucrose -> D-Fructose + D-Glucose  (cytosol)
   Genes: WP_041127652.1

106. Taurine dioxygenase (TAUDO), EC 1.14.11.17
   2-Oxoglutarate + O2 + Taurine -> Aminoacetaldehyde + CO2 + H+ + Sulfite + Succinate  (cytosol)
   Genes: WP_041127647.1

107. UDPglucose 4-epimerase (UDPG4E), EC 5.1.3.2
   UDPglucose <-> UDPgalactose  (cytosol)
   Genes: WP_041127424.1 or WP_041127825.1 or WP_041128623.1 or WP_041129636.1 or WP_041129799.1 or WP_041131124.1 or WP_041132845.1 or WP_041134636.1

108. Uridine hydrolase (URIH), EC 3.2.2.3
   H2O + Uridine -> D-Ribose + Uracil  (cytosol)
   Genes: WP_041132795.1

109. 3-methyl-2-oxopentanoate dehydrogenase (ferredoxin) (VOR3b)
   (S)-3-Methyl-2-oxopentanoate + CoA + Ferredoxin (oxidized form 4:2) <-> CO2 + H+ + 2-Methylbutanoyl-CoA + Ferredoxin (reduced form 4:2)  (cytosol)

110. Xylose isomerase (XYLI1), EC 5.3.1.5
   D-Xylose <-> D-Xylulose  (cytosol)
   Genes: WP_041132878.1

111. Xylulokinase (XYLK), EC 2.7.1.17
   ATP + D-Xylulose -> ADP + H+ + D-Xylulose 5-phosphate  (cytosol)
   Genes: WP_041129107.1 or WP_041132879.1

112. Gamma-glutamyl-gamma aminobutyric acid dehydrogenase (GGGABADr), EC 1.2.1.-
   Gamma-glutamyl-gamma-butyraldehyde + H2O + NADP+ <-> Gamma-glutamyl-gamma aminobutyric acid + 2 H+ + NADPH  (cytosol)
   Genes: WP_041132791.1

113. Gamma-glutamyl-gamma-aminobutyric acid hydrolase (GGGABAH), EC 3.5.1.94
   Gamma-glutamyl-gamma aminobutyric acid + H2O -> 4-Aminobutanoate + L-Glutamate  (cytosol)

114. Gamma glutamyl putrescine synthase (GGPTRCS), EC 6.3.1.11
   ATP + L-Glutamate + Putrescine -> ADP + Gamma-glutamyl-putrescine + H+ + Phosphate  (cytosol)

115. Gamma glutamyl putrescine oxidase (GGPTRCO)
   Gamma-glutamyl-putrescine + H2O + O2 -> Gamma-glutamyl-gamma-butyraldehyde + Hydrogen peroxide + Ammonium  (cytosol)
   Genes: WP_041130453.1 or WP_041132721.1 or WP_041133047.1

Genes: WP_041129116.1, WP_041131378.1, WP_041128734.1, WP_041132819.1, WP_041134702.1, WP_041131798.1, WP_041129268.1, WP_078908119.1, WP_041130490.1, WP_041130473.1, WP_041132271.1, WP_041128450.1, WP_041130643.1, WP_041128347.1, WP_041132915.1, WP_041133049.1, WP_041127535.1, WP_041128997.1, WP_041129868.1, WP_041130922.1, WP_041132791.1, WP_041133109.1, WP_052498968.1, WP_052499503.1, WP_078908682.1, WP_078908262.1, WP_041133905.1, WP_041129260.1, WP_041132956.1, WP_041127315.1, WP_041131739.1, WP_052499052.1, WP_041132178.1, WP_015036579.1, WP_041127273.1, WP_041129381.1, WP_041132423.1, WP_052499293.1, WP_078908318.1, WP_078908716.1, WP_099055194.1, WP_041132795.1, WP_041131000.1, WP_041131766.1, WP_041133480.1, WP_041130923.1, WP_041134213.1, WP_041127652.1, WP_041128463.1, WP_041128736.1, WP_052498912.1, WP_041130472.1, WP_041132877.1, WP_041129030.1, WP_041131173.1, WP_041132665.1, WP_041129635.1, WP_052498825.1, WP_052498826.1, WP_041130453.1, WP_041132721.1, WP_041133047.1, WP_041128427.1, WP_041127266.1, WP_041129447.1, WP_041128391.1, WP_078908715.1, WP_041128414.1, WP_052498896.1, WP_041127650.1, WP_041132828.1, WP_041129886.1, WP_041132820.1, WP_041131940.1, WP_041130025.1, WP_041133639.1, WP_041127381.1, WP_078908642.1, WP_078908698.1, WP_041129334.1, WP_041128158.1, WP_041129511.1, WP_041128136.1, WP_041131277.1, WP_041132129.1, WP_041132019.1, WP_078908165.1, WP_041130907.1, WP_041130843.1, WP_041130890.1, WP_041132333.1, WP_041132334.1, WP_041133705.1, WP_041131308.1, WP_041131309.1, WP_041130647.1, WP_041133002.1, WP_041131095.1, WP_041130119.1, WP_041130120.1, WP_041130121.1, WP_041130122.1, WP_041130123.1, WP_041127677.1, WP_041127534.1, WP_041129014.1, WP_041130655.1, WP_041133967.1, WP_078908437.1, WP_041127791.1, WP_041129514.1, WP_041130790.1, WP_041130926.1, WP_041131293.1, WP_041128735.1, WP_052499083.1, WP_041132955.1, WP_041134659.1, WP_041127647.1, WP_041127268.1, WP_041130476.1, WP_041130482.1, WP_041131939.1, WP_041127424.1, WP_041127825.1, WP_041128623.1, WP_041129636.1, WP_041129799.1, WP_041131124.1, WP_041132845.1, WP_041134636.1, WP_041132878.1, WP_041129107.1, WP_041132879.1